Purine salvage in Aegicerativicinus sediminis SM2-F

Genome GCF_015476115.1 (Bacteroidota); 2 of 5 orthologous groups present.

- XapA, Purine nucleoside phosphorylase (COG0005; EC 2.4.2.1): ISU00_RS10035 (WP_228850528.1, 270 aa)
  (1) a purine D-ribonucleoside + phosphate = a purine nucleobase + alpha-D-ribose 1-phosphate. (2) a purine 2'-deoxy-D-ribonucleoside + phosphate = a purine nucleobase + 2-deoxy-alpha-D-ribose 1-phosphate
- HptA, Hypoxanthine-guanine phosphoribosyltransferase (COG0634; EC 2.4.2.8): ISU00_RS01985 (WP_228852367.1, 380 aa)
  IMP + diphosphate = hypoxanthine + 5-phospho-alpha-D-ribose 1-diphosphate
Not found in this genome: DeoD (COG0813), Apt (COG0503), Hpt1 (COG2236)
